Gluconeogenesis in Armillaria gallica

Class: Carbohydrate biosynthesis. Proteins placed by automatic annotation (unreviewed entries).

Member: triose-phosphate isomerase (EC 5.3.1.1). Genes: ARMGADRAFT_917126 (A0A2H3E3D7)
  D-glyceraldehyde 3-phosphate = dihydroxyacetone phosphate [RHEA:18585]
Member: phosphoenolpyruvate carboxykinase (ATP) (EC 4.1.1.49). Genes: ARMGADRAFT_1014128 (A0A2H3D900), ARMGADRAFT_1014120 (A0A2H3DW86)
  oxaloacetate + ATP = phosphoenolpyruvate + ADP + CO2 [RHEA:18617]
Member: pyruvate carboxylase (EC 6.4.1.1). Genes: ARMGADRAFT_1007892 (A0A2H3EJG2)
  hydrogencarbonate + pyruvate + ATP = oxaloacetate + ADP + phosphate + H(+) [RHEA:20844]
